Organism: Smittium simulii. Proteins placed by automatic annotation (unreviewed entries).

Sub-pathway: 5-amino-1-(5-phospho-D-ribosyl)imidazole from N(2)-formyl-N(1)-(5-phospho-D-ribosyl)glycinamide
Step 1 of 2: phosphoribosylformylglycinamidine synthase (EC 6.3.5.3). Genes: BB561_006427 (A0A2T9Y4H7)
  N(2)-formyl-N(1)-(5-phospho-beta-D-ribosyl)glycinamide + L-glutamine + ATP + H2O = 2-formamido-N(1)-(5-O-phospho-beta-D-ribosyl)acetamidine + L-glutamate + ADP + phosphate + H(+) [RHEA:17129]
Step 2 of 2: phosphoribosylformylglycinamidine cyclo-ligase (EC 6.3.3.1); phosphoribosylamine--glycine ligase (EC 6.3.4.13). Genes: BB561_003761 (A0A2T9YJJ2)
  2-formamido-N(1)-(5-O-phospho-beta-D-ribosyl)acetamidine + ATP = 5-amino-1-(5-phospho-beta-D-ribosyl)imidazole + ADP + phosphate + H(+) [RHEA:23032]
  5-phospho-beta-D-ribosylamine + glycine + ATP = N(1)-(5-phospho-beta-D-ribosyl)glycinamide + ADP + phosphate + H(+) [RHEA:17453]

Sub-pathway: 5-amino-1-(5-phospho-D-ribosyl)imidazole-4-carboxylate from 5-amino-1-(5-phospho-D-ribosyl)imidazole (carboxylase route)
Step 1 of 1: phosphoribosylaminoimidazole carboxylase (EC 4.1.1.21). Genes: BB561_004793 (A0A2T9YEA9)
  5-amino-1-(5-phospho-D-ribosyl)imidazole-4-carboxylate + H(+) = 5-amino-1-(5-phospho-beta-D-ribosyl)imidazole + CO2 [RHEA:10792]

Sub-pathway: 5-amino-1-(5-phospho-D-ribosyl)imidazole-4-carboxamide from 5-amino-1-(5-phospho-D-ribosyl)imidazole-4-carboxylate
Step 2 of 2: adenylosuccinate lyase (EC 4.3.2.2). Genes: BB561_001372 (A0A2T9YUV3)
  (2S)-2-[5-amino-1-(5-phospho-beta-D-ribosyl)imidazole-4-carboxamido]succinate = 5-amino-1-(5-phospho-beta-D-ribosyl)imidazole-4-carboxamide + fumarate [RHEA:23920]
  N(6)-(1,2-dicarboxyethyl)-AMP = fumarate + AMP [RHEA:16853]

Sub-pathway: IMP from 5-formamido-1-(5-phospho-D-ribosyl)imidazole-4-carboxamide
Step 1 of 1: IMP cyclohydrolase (EC 3.5.4.10); phosphoribosylaminoimidazolecarboxamide formyltransferase (EC 2.1.2.3). Genes: BB561_004249 (A0A2T9YHA7)
  IMP + H2O = 5-formamido-1-(5-phospho-D-ribosyl)imidazole-4-carboxamide [RHEA:18445]
  (6R)-10-formyltetrahydrofolate + 5-amino-1-(5-phospho-beta-D-ribosyl)imidazole-4-carboxamide = 5-formamido-1-(5-phospho-D-ribosyl)imidazole-4-carboxamide + (6S)-5,6,7,8-tetrahydrofolate [RHEA:22192]

Sub-pathway: N(1)-(5-phospho-D-ribosyl)glycinamide from 5-phospho-alpha-D-ribose 1-diphosphate
Step 1 of 2: amidophosphoribosyltransferase (EC 2.4.2.14). Genes: BB561_004267 (A0A2T9YH46)
  5-phospho-beta-D-ribosylamine + L-glutamate + diphosphate = 5-phospho-alpha-D-ribose 1-diphosphate + L-glutamine + H2O [RHEA:14905]

Not placed at a step:
Other members. Genes: BB561_003919 (A0A2T9YJ08)

Pathway: IMP biosynthesis via de novo pathway (purine metabolism) in Smittium simulii.
